Murein Recycling in Pedobacter heparinus DSM 2366
Subsystem of EMBL GEMs Pedobacter heparinus DSM 2366, a genome-scale metabolic model of Pedobacter heparinus DSM 2366. It holds 27 reactions and 18 genes.
The model file names no subsystems; reactions are grouped by the subsystem or pathway that their identifiers have in BiGG, VMH, KEGG or MetaCyc, so a group may be only a fragment of its pathway.

1. D-alanine-D-alanine dipeptidase (ALAALAD), EC 3.4.13.22
   D-Alanyl-D-alanine + H2O -> 2 D-Alanine  (cytosol)
   Genes: WP_015810083.1

2. L-alanyl-gamma-glutamate epimerase (ALAGLUE), EC 5.1.1.20
   L-alanine-D-glutamate <-> L-alanine-L-glutamate  (cytosol)
   Genes: WP_012780276.1

3. L-alanyl-gamma-L-glutamate peptidase (LALGP), EC 3.4.13.18
   L-alanine-L-glutamate + H2O -> L-Alanine + L-Glutamate  (cytosol)
   Genes: WP_015808180.1

4. Murein D,D-endopeptidase (murein5px4p) (periplasm) (MDDEP3pp)
   H2O + Two disacharide linked murein units, pentapeptide crosslinked tetrapeptide (A2pm->D-ala) (middle of chain) -> Two linked disacharide pentapeptide and tetrapeptide murein units (uncrosslinked, middle of chain)  (periplasm)
   Genes: WP_015809455.1 or WP_015810085.1

5. Murein D,D-endopeptidase (murein4px4px4p) (periplasm) (MDDEP4pp)
   H2O + Three disacharide linked murein units (tetrapeptide crosslinked tetrapeptide (A2pm->D-ala) & tetrapeptide corsslinked tetrapeptide (A2pm->D-ala)) (middle of chain) -> Three disacharide linked murein units (tetrapeptide crosslinked tetrapeptide (A2pm->D-ala), one uncrosslinked tetrapaptide) (middle of chain)  (periplasm)
   Genes: WP_015809455.1 or WP_015810085.1

6. Murein lytic transglycosylase (murein4px4p4p) (periplasm) (MLTGY4pp)
   Three disacharide linked murein units (tetrapeptide crosslinked tetrapeptide (A2pm->D-ala), one uncrosslinked tetrapaptide) (middle of chain) -> N-Acetyl-D-glucosamine(anhydrous)N-Acetylmuramyl-tetrapeptide + Two disacharide linked murein units, tetrapeptide corsslinked tetrapeptide (A2pm->D-ala) (middle of chain)  (periplasm)
   Genes: WP_015809634.1

7. GlcNAc-anhMurNAc tetrapeptide transport in via proton symport (periplasm) (AGM4Pt2pp)
   N-Acetyl-D-glucosamine(anhydrous)N-Acetylmuramyl-tetrapeptide [periplasm] + H+ [periplasm] -> N-Acetyl-D-glucosamine(anhydrous)N-Acetylmuramyl-tetrapeptide [cytosol] + H+ [cytosol]

8. N-Acetyl-D-glucosamine(anhydrous)N-Acetylmuramyl-tetrapeptide amidase (AGM4PA)
   N-Acetyl-D-glucosamine(anhydrous)N-Acetylmuramyl-tetrapeptide + H2O -> L-alanine-D-glutamate-meso-2,6-diaminoheptanedioate-D-alanine + N-Acetyl-D-glucosamine(anhydrous)N-Acetylmuramic acid  (cytosol)
   Genes: WP_015807691.1 or WP_015810040.1

9. Tetrapeptide L,D-carboxypeptidase (4PCP)
   L-alanine-D-glutamate-meso-2,6-diaminoheptanedioate-D-alanine + H2O -> L-alanine-D-glutamate-meso-2,6-diaminoheptanedioate + D-Alanine  (cytosol)
   Genes: WP_012780261.1 or WP_015808017.1

10. UDP-N-acetylmuramate:L-alanyl-gamma-D-glutamyl-meso-diaminopimelate ligase (UM3PL)
   L-alanine-D-glutamate-meso-2,6-diaminoheptanedioate + ATP + UDP-N-acetylmuramate -> ADP + H+ + Phosphate + UDP-N-acetylmuramoyl-L-alanyl-D-gamma-glutamyl-meso-2,6-diaminopimelate  (cytosol)
   Genes: WP_015807398.1

11. UDP-N-acetylmuramate:L-alanyl-gamma-D-glutamyl-meso-diaminopimelate-D-alanine ligase (UM4PL)
   L-alanine-D-glutamate-meso-2,6-diaminoheptanedioate-D-alanine + ATP + UDP-N-acetylmuramate -> ADP + H+ + Phosphate + UDP-N-acetylmuramoyl-L-alanyl-D-gamma-glutamyl-meso-2,6-diaminopimelate-D-alanine  (cytosol)
   Genes: WP_015807398.1

12. UDP-N-acetylmuramoyl-L-alanyl-D-gamma-glutamyl-meso-2,6-diaminopimelate-D-alanine L,D-carboxypeptidase (UM4PCP)
   H2O + UDP-N-acetylmuramoyl-L-alanyl-D-gamma-glutamyl-meso-2,6-diaminopimelate-D-alanine -> D-Alanine + UDP-N-acetylmuramoyl-L-alanyl-D-gamma-glutamyl-meso-2,6-diaminopimelate  (cytosol)
   Genes: WP_012780261.1 or WP_015808017.1

13. N-Acetyl-D-glucosamine(anhydrous)N-Acetylmuramyl beta -1,4-N-acetylglucosaminidase (AGMH)
   N-Acetyl-D-glucosamine(anhydrous)N-Acetylmuramic acid + H2O -> N-Acetyl-D-glucosamine + 1,6-anhydrous-N-Acetylmuramate  (cytosol)

14. N-acetylglucosamine kinase (ACGAMK), EC 2.7.1.59
   N-Acetyl-D-glucosamine + ATP -> N-Acetyl-D-glucosamine 6-phosphate + ADP + H+  (cytosol)

15. 1,6-anhydrous-N-Acetylmuramate kinase (ANHMK)
   1,6-anhydrous-N-Acetylmuramate + ATP + H2O -> N-acetylmuramate 6-phosphate + ADP + H+  (cytosol)
   Genes: WP_015809940.1

16. N-Acetyl-D-glucosamine(anhydrous)N-Acetylmuramyl-tetrapeptide L,D-carboxypeptidase (AGM4PCP)
   N-Acetyl-D-glucosamine(anhydrous)N-Acetylmuramyl-tetrapeptide + H2O -> D-Alanine + N-Acetyl-D-glucosamine(anhydrous)N-Acetylmuramyl-tripeptide  (cytosol)
   Genes: WP_012780261.1 or WP_015808017.1

17. N-Acetyl-D-glucosamine(anhydrous)N-Acetylmuramyl-tripeptide amidase (AGM3PA)
   N-Acetyl-D-glucosamine(anhydrous)N-Acetylmuramyl-tripeptide + H2O -> L-alanine-D-glutamate-meso-2,6-diaminoheptanedioate + N-Acetyl-D-glucosamine(anhydrous)N-Acetylmuramic acid  (cytosol)
   Genes: WP_015807691.1 or WP_015810040.1

18. N-Acetyl-D-glucosamine(anhydrous)N-Acetylmuramyl-tetrapeptide beta -1,4-N-acetylglucosaminidase (AGM4PH)
   N-Acetyl-D-glucosamine(anhydrous)N-Acetylmuramyl-tetrapeptide + H2O -> N-Acetyl-D-glucosamine + 1,6-anhydrous-N-Acetylmuramyl-tetrapeptide  (cytosol)

19. Anhydrous-N-Acetylmuramyl-tetrapeptide amidase (AM4PA)
   1,6-anhydrous-N-Acetylmuramyl-tetrapeptide + H2O -> L-alanine-D-glutamate-meso-2,6-diaminoheptanedioate-D-alanine + 1,6-anhydrous-N-Acetylmuramate  (cytosol)
   Genes: WP_015807691.1 or WP_015810040.1

20. Anhydrous-N-Acetylmuramyl-tetrapeptide L,D-carboxypeptidase (AM4PCP)
   1,6-anhydrous-N-Acetylmuramyl-tetrapeptide + H2O -> D-Alanine + 1,6-anhydrous-N-Acetylmuramyl-tripeptide  (cytosol)
   Genes: WP_012780261.1 or WP_015808017.1

21. Anhydrous-N-Acetylmuramyl-tripeptide amidase (AM3PA)
   1,6-anhydrous-N-Acetylmuramyl-tripeptide + H2O -> L-alanine-D-glutamate-meso-2,6-diaminoheptanedioate + 1,6-anhydrous-N-Acetylmuramate  (cytosol)
   Genes: WP_015807691.1 or WP_015810040.1

22. Murein D,D-endopeptidase (murein4px4p) (periplasm) (MDDEP1pp)
   H2O + Two disacharide linked murein units, tetrapeptide corsslinked tetrapeptide (A2pm->D-ala) (middle of chain) -> Two linked disacharide tetrapeptide murein units (uncrosslinked, middle of chain)  (periplasm)
   Genes: WP_015809455.1 or WP_015810085.1

23. Murein lytic transglycosylase (murein4p4p) (periplasm) (MLTGY1pp)
   Two linked disacharide tetrapeptide murein units (uncrosslinked, middle of chain) -> 2 N-Acetyl-D-glucosamine(anhydrous)N-Acetylmuramyl-tetrapeptide  (periplasm)
   Genes: WP_015809634.1

24. Murein L,D-endopeptidase (murein5px3p) (periplasm) (MLDEP2pp)
   H2O + Two disacharide linked murein units, pentapeptide corsslinked tripeptide (A2pm->A2pm) (middle of chain) -> Two linked disacharide pentapeptide and tripeptide murein units (uncrosslinked, middle of chain)  (periplasm)
   Genes: WP_012781047.1 or WP_012781362.1 or WP_015807418.1 or WP_015808177.1 or WP_015808880.1 or WP_015809316.1

25. Murein lytic transglycosylase (murein4p3p) (periplasm) (MLTGY2pp)
   Two linked disacharide tetrapeptide and tripeptide murein units (uncrosslinked, middle of chain) -> N-Acetyl-D-glucosamine(anhydrous)N-Acetylmuramyl-tripeptide + N-Acetyl-D-glucosamine(anhydrous)N-Acetylmuramyl-tetrapeptide  (periplasm)
   Genes: WP_015809634.1

26. GlcNAc-anhMurNAc tripeptide transport in via proton symport (periplasm) (AGM3Pt2pp)
   N-Acetyl-D-glucosamine(anhydrous)N-Acetylmuramyl-tripeptide [periplasm] + H+ [periplasm] -> N-Acetyl-D-glucosamine(anhydrous)N-Acetylmuramyl-tripeptide [cytosol] + H+ [cytosol]

27. Murein lytic transglycosylase (murein3p3p) (periplasm) (MLTGY3pp)
   Two linked disacharide tripeptide murein units (uncrosslinked, middle of chain) -> 2 N-Acetyl-D-glucosamine(anhydrous)N-Acetylmuramyl-tripeptide  (periplasm)
   Genes: WP_015809634.1